phaeogem Fistulifera solaris: mannitol cycle
Organism: Fistulifera solaris
4 reactions and 8 genes.

- NAD+ + D-mannitol => keto-D-fructose + NADH + H+ in the cytosol. mannitol 2-dehydrogenase, encoded by FisN_22Hh051 and FisN_31Hh026 and FisN_31Lh026 and FisN_22Lh051.
- keto-D-fructose => β-D-fructofuranose in the cytosol. RXN-14515, no gene assigned.
- β-D-fructofuranose + ATP => H+ + β-D-fructofuranose 6-phosphate + ADP in the cytosol. fructokinase, encoded by (FisN_3Hh515 and FisN_3Lh515) or (FisN_1Lh278 and FisN_1Hh278).
- D-mannitol 1-phosphate + NAD+ <=> H+ + β-D-fructofuranose 6-phosphate + NADH in the cytosol. D-Mannitol-1-phosphate:NAD+ 5-oxidoreductase, encoded by FisN_22Hh051 and FisN_31Hh026 and FisN_31Lh026 and FisN_22Lh051.

Genes: FisN_3Hh515, FisN_3Lh515, FisN_1Lh278, FisN_1Hh278, FisN_22Hh051, FisN_31Hh026, FisN_31Lh026, FisN_22Lh051